L-isoleucine biosynthesis in Pseudomonas mangiferae

Class: Amino-acid biosynthesis. Proteins placed by automatic annotation (unreviewed entries).

Sub-pathway: L-isoleucine from 2-oxobutanoate
Step 1 of 4: acetolactate synthase (EC 2.2.1.6). Genes: ilvN (FM069_20385, A0A553GTY1), FM069_20380 (A0A553GU01)
  2 pyruvate + H(+) = (2S)-2-acetolactate + CO2 [RHEA:25249]
Step 2 of 4: ketol-acid reductoisomerase (NADP(+)) (EC 1.1.1.86); ketol-acid reductoisomerase [NAD(P)(+)] (EC 1.1.1.383). Genes: ilvC (FM069_20390, A0A553GTZ5)
  (2R)-2,3-dihydroxy-3-methylbutanoate + NADP(+) = (2S)-2-acetolactate + NADPH + H(+) [RHEA:22068]
  (2R,3R)-2,3-dihydroxy-3-methylpentanoate + NADP(+) = (S)-2-ethyl-2-hydroxy-3-oxobutanoate + NADPH + H(+) [RHEA:13493]
Step 3 of 4: dihydroxy-acid dehydratase (EC 4.2.1.9). Genes: ilvD (FM069_17085, A0A553GVV9)
  (2R)-2,3-dihydroxy-3-methylbutanoate = 3-methyl-2-oxobutanoate + H2O [RHEA:24809]
Step 4 of 4: branched-chain-amino-acid transaminase (EC 2.6.1.42). Genes: ilvE (FM069_15070, A0A553GX20)
  L-valine + 2-oxoglutarate = 3-methyl-2-oxobutanoate + L-glutamate [RHEA:24813]
  L-isoleucine + 2-oxoglutarate = (S)-3-methyl-2-oxopentanoate + L-glutamate [RHEA:24801]
  L-leucine + 2-oxoglutarate = 4-methyl-2-oxopentanoate + L-glutamate [RHEA:18321]
